MapMan bin: Chromatin organisation > chromatin structure > structure modulation > regulatory factor (DEK)
Species: Chara braunii
Database: MapMan bin assignment (PLAZA 5.0)
Identifier: 12.1.4.1
Parent bin: Chromatin organisation > chromatin structure > structure modulation

Genes assigned to this bin (1):
- CBR_g5759
